A KEGG organism pathway
Organism: Weissella coleopterorum (Prokaryotes > Bacteria > Bacilli > Weissella)
Genes are placed on KEGG's reference pathway by orthology. The organism may not use every step.

## Genes
G7084_06790: peptidylprolyl isomerase [K03767; EC 5.2.1.8]

The pathway described above: Viral life cycle - HIV-1 - Weissella coleopterorum
KEGG pathway wco03250
Class: Genetic Information Processing > Information processing in viruses
